Cellular respiration > oxidative phosphorylation > NADH dehydrogenase complex > non-core components > beta subcomplex > NDUFB10 component
Arabidopsis thaliana, MapMan bin assignment (Mercator4 X4, Ensembl Plants 39)

Identifier: 2.4.1.4.2.6
Parent bin: Cellular respiration > oxidative phosphorylation > NADH dehydrogenase complex > non-core components > beta subcomplex

Genes assigned to this bin (2):
- AT1G49140 (NADH dehydrogenase ubiquinone 1 beta subcomplex subunit 10-B-like protein (Complex I subunit NDUFS6))
- AT3G18410 (NADH dehydrogenase ubiquinone 1 beta subcomplex subunit 10-B-like protein (Complex I subunit NDUFS6))
